EMBL GEMs Bartonella ancashensis 20 00: Lipopolysaccharide Biosynthesis / Recycling
Organism: Bartonella ancashensis 20 00
17 reactions and 12 genes.
The model file names no subsystems; reactions are grouped by the subsystem or pathway that their identifiers have in BiGG, VMH, KEGG or MetaCyc, so a group may be only a fragment of its pathway.

1. 3-deoxy -D-manno-octulosonic -acid 8-phosphate synthase (KDOPS), EC 2.5.1.55
   D-Arabinose 5-phosphate + H2O + Phosphoenolpyruvate => 3-Deoxy-D-manno-octulosonate 8-phosphate + Phosphate  (cytosol)
   Genes: WP_053944414.1

2. 3-deoxy-manno-octulosonate-8-phosphatase (KDOPP), EC 3.1.3.45
   H2O + 3-Deoxy-D-manno-octulosonate 8-phosphate => 3-Deoxy-D-manno-2-octulosonate + Phosphate  (cytosol)

3. 3-deoxy-manno-octulosonate cytidylyltransferase (KDOCT2), EC 2.7.7.38
   CTP + 3-Deoxy-D-manno-2-octulosonate => CMP-3-deoxy-D-manno-octulosonate + Diphosphate  (cytosol)
   Genes: WP_053943990.1

4. 3-deoxy-D-manno-octulosonic acid transferase (MOAT), EC 2.4.99.12
   CMP-3-deoxy-D-manno-octulosonate + 2,3,2'3'-Tetrakis(beta-hydroxymyristoyl)-D-glucosaminyl-1,6-beta-D-glucosamine 1,4'-bisphosphate => CMP + H+ + KDO-lipid IV(A)  (cytosol)
   Genes: WP_053944033.1

5. 3-deoxy-D-manno-octulosonic acid transferase (MOAT2), EC 2.4.99.13
   CMP-3-deoxy-D-manno-octulosonate + KDO-lipid IV(A) => CMP + H+ + KDO(2)-lipid IV(A)  (cytosol)
   Genes: WP_053944033.1

6. Endotoxin Synthesis (lauroyl transferase) (EDTXS1), EC 2.3.1.241
   Dodecanoyl-ACP (n-C12:0ACP) + KDO(2)-lipid IV(A) => Acyl carrier protein + KDO(2)-lipid IV(A) with laurate  (cytosol)
   Genes: WP_053944354.1

7. UDP-N-acetylglucosamine acyltransferase (UAGAAT), EC 2.3.1.129
   (R)-3-Hydroxytetradecanoyl-[acyl-carrier protein] + UDP-N-acetyl-D-glucosamine <=> Acyl carrier protein + UDP-3-O-(3-hydroxytetradecanoyl)-N-acetylglucosamine  (cytosol)
   Genes: WP_053944371.1 or (WP_053944371.1 and WP_053944439.1)

8. UDP-3-O-acetylglucosamine deacetylase (UHGADA), EC 3.5.1.108
   H2O + UDP-3-O-(3-hydroxytetradecanoyl)-N-acetylglucosamine => Acetate + UDP-3-O-(3-hydroxytetradecanoyl)-D-glucosamine  (cytosol)
   Genes: WP_053944146.1

9. UDP-3-O-(3-hydroxymyristoyl)glucosamine acyltransferase (U23GAAT), EC 2.3.1.191
   (R)-3-Hydroxytetradecanoyl-[acyl-carrier protein] + UDP-3-O-(3-hydroxytetradecanoyl)-D-glucosamine => Acyl carrier protein + H+ + UDP-2,3-bis(3-hydroxytetradecanoyl)glucosamine  (cytosol)
   Genes: WP_053944373.1

10. Lipid A disaccaride synthase (LPADSS), EC 2.4.1.182
   2,3-Bis(3-hydroxytetradecanoyl)-beta-D-glucosaminyl 1-phosphate + UDP-2,3-bis(3-hydroxytetradecanoyl)glucosamine => H+ + Lipid A Disaccharide + UDP  (cytosol)
   Genes: WP_053944369.1

11. Tetraacyldisaccharide 4'kinase (TDSK), EC 2.7.1.130
   ATP + Lipid A Disaccharide => ADP + H+ + 2,3,2'3'-Tetrakis(beta-hydroxymyristoyl)-D-glucosaminyl-1,6-beta-D-glucosamine 1,4'-bisphosphate  (cytosol)
   Genes: WP_053944034.1

12. UDP-sugar hydrolase (USHD), EC 3.6.1.54
   H2O + UDP-2,3-bis(3-hydroxytetradecanoyl)glucosamine => 2 H+ + 2,3-Bis(3-hydroxytetradecanoyl)-beta-D-glucosaminyl 1-phosphate + UMP  (cytosol)

13. Endotoxin Synthesis (myristoyl transferase) (EDTXS2), EC 2.3.1.243
   KDO(2)-lipid IV(A) with laurate + Myristoyl-ACP (n-C14:0ACP) => Acyl carrier protein + KDO(2)-lipid (A)  (cytosol)

14. Lipid A transport via ABC system (periplasm) (LIPAabcpp)
   ATP [cytosol] + H2O [cytosol] + KDO(2)-lipid (A) [cytosol] => ADP [cytosol] + H+ [cytosol] + Phosphate [cytosol] + KDO(2)-lipid (A) [periplasm]
   Genes: WP_053943907.1 or WP_053944454.1

15. Phosphoethanolamine transferase (c-C16:1) (PETNT161pp)
   KDO(2)-lipid (A) + Phosphatidylethanolamine (dihexadec-9enoyl, n-C16:1) => 1,2-Diacyl-sn-glycerol (dihexadec-9-enoyl, n-C16:1) + Phosphoethanolamine KDO(2)-lipid (A)  (periplasm)

16. Phosphoethanolamine lipid A transport via vector (periplasm to extracellular) (ENLIPAtex)
   Phosphoethanolamine KDO(2)-lipid (A) [periplasm] => Phosphoethanolamine KDO(2)-lipid (A) [extracellular space]

17. Phosphoethanolamine transferase (c-C16:1) (PETNT181pp)
   KDO(2)-lipid (A) + Phosphatidylethanolamine (dioctadec-11-enoyl, n-C18:1) => 1,2-Diacyl-sn-glycerol (dioctadec-11-enoyl, n-C18:1) + Phosphoethanolamine KDO(2)-lipid (A)  (periplasm)